L-asparagine biosynthesis in Strongyloides papillosus

Class: Amino-acid biosynthesis. Proteins placed by automatic annotation (unreviewed entries).

Sub-pathway: L-asparagine from L-aspartate (L-Gln route)
Step 1 of 1: asparagine synthase (glutamine-hydrolyzing) (EC 6.3.5.4). Genes: A0A0N5BNY6
  L-aspartate + L-glutamine + ATP + H2O = L-asparagine + L-glutamate + AMP + diphosphate + H(+) [RHEA:12228]
